One subsystem of AGORA2 Bradyrhizobium japonicum E109, a genome-scale metabolic model of Bradyrhizobium japonicum E109, version 2.01: 22 reactions and 39 genes.

1. Aminoacetone:Oxygen Oxidoreductase (Deaminating) (Flavin-Containing), EC 1.4.3.21, 1.4.3.4, 1.4.3.6
   ammonioacetone + Water + O2 → Hydrogen peroxide + methylglyoxal + Ammonium  (cytosol)
   Genes: Bradyrhizobium_japonicum_E109__.RAST.CDS.5500
   Rhea 28189; KEGG R02529; MetaNetX MNXR95149

2. aspartate kinase, irreversible
   L-aspartate + ATP → 4-Phospho-L-aspartate + ADP  (cytosol)
   Genes: Bradyrhizobium_japonicum_E109__.RAST.CDS.3343 or Bradyrhizobium_japonicum_E109__.RAST.CDS.231 or Bradyrhizobium_japonicum_E109__.RAST.CDS.7432

3. aspartate-semialdehyde dehydrogenase, EC 1.2.1.11
   L-Aspartate 4-semialdehyde + Nicotinamide adenine dinucleotide phosphate + hydrogenphosphate ⇌ 4-Phospho-L-aspartate + proton + Nicotinamide adenine dinucleotide phosphate - reduced  (cytosol)
   Genes: Bradyrhizobium_japonicum_E109__.RAST.CDS.5295 or Bradyrhizobium_japonicum_E109__.RAST.CDS.490
   MetaNetX MNXR832

4. choline dehydrogenase, EC 1.1.1.-, 1.1.1.1
   Choline + Nicotinamide adenine dinucleotide → betaine aldehyde + proton + Nicotinamide adenine dinucleotide - reduced  (cytosol)
   Genes: Bradyrhizobium_japonicum_E109__.RAST.CDS.3490 or Bradyrhizobium_japonicum_E109__.RAST.CDS.6465
   Rhea 33054; KEGG R08557; MetaNetX MNXR96697

5. pro-D[c]:oxygen oxidoreductase (deaminating), EC 1.4.3.3
   O2 + D-proline → 1-pyrroline-2-carboxylate + Hydrogen peroxide + proton  (cytosol)
   Genes: Bradyrhizobium_japonicum_E109__.RAST.CDS.8284
   MetaNetX MNXR68756

6. glycerate dehydrogenase, EC 1.1.1.29
   proton + 3-hydroxypyruvate + Nicotinamide adenine dinucleotide - reduced ⇌ D-glycerate + Nicotinamide adenine dinucleotide  (cytosol)
   Genes: Bradyrhizobium_japonicum_E109__.RAST.CDS.798
   MetaNetX MNXR2769

7. Glycerate dehydrogenase (NADP), EC 1.1.1.79, 1.1.1.81
   proton + 3-hydroxypyruvate + Nicotinamide adenine dinucleotide phosphate - reduced ⇌ D-glycerate + Nicotinamide adenine dinucleotide phosphate  (cytosol)
   Genes: Bradyrhizobium_japonicum_E109__.RAST.CDS.798
   MetaNetX MNXR3016

8. homoserine dehydrogenase (NADH), EC 1.1.1.3
   L-homoserine + Nicotinamide adenine dinucleotide ⇌ L-Aspartate 4-semialdehyde + proton + Nicotinamide adenine dinucleotide - reduced  (cytosol)
   Genes: Bradyrhizobium_japonicum_E109__.RAST.CDS.5698 or Bradyrhizobium_japonicum_E109__.RAST.CDS.1587
   MetaNetX MNXR3044

9. homoserine dehydrogenase (NADPH), EC 1.1.1.3
   L-homoserine + Nicotinamide adenine dinucleotide phosphate ⇌ L-Aspartate 4-semialdehyde + proton + Nicotinamide adenine dinucleotide phosphate - reduced  (cytosol)
   Genes: Bradyrhizobium_japonicum_E109__.RAST.CDS.5698 or Bradyrhizobium_japonicum_E109__.RAST.CDS.1587
   MetaNetX MNXR3045

10. homoserine kinase, EC 2.7.1.39
   ATP + L-homoserine → ADP + proton + O-phosphonato-L-homoserine(2-)  (cytosol)
   Genes: Bradyrhizobium_japonicum_E109__.RAST.CDS.1427
   Rhea 13988; KEGG R01771; MetaNetX MNXR100737

11. Threonine Synthase, EC 4.2.3.1
   Water + O-phosphonato-L-homoserine(2-) → hydrogenphosphate + L-threonine  (cytosol)
   Genes: Bradyrhizobium_japonicum_E109__.RAST.CDS.2245 or Bradyrhizobium_japonicum_E109__.RAST.CDS.5190 or Bradyrhizobium_japonicum_E109__.RAST.CDS.9010
   KEGG R01466; MetaNetX MNXR104846

12. Threonine Aldolase, EC 4.1.2.5
   L-threonine ⇌ Acetaldehyde + Glycine  (cytosol)
   Genes: Bradyrhizobium_japonicum_E109__.RAST.CDS.4113
   MetaNetX MNXR5055

13. 5-aminolevulinate synthase, EC 2.3.1.37
   Glycine + proton + Succinyl-CoA → 5-Amino-4-oxopentanoate + Carbon dioxide + Coenzyme A  (cytosol)
   Genes: Bradyrhizobium_japonicum_E109__.RAST.CDS.8989
   MetaNetX MNXR628

14. glycine-cleavage complex, EC 1.4.4.2
   Glycine + proton + Lipoylprotein → S-Aminomethyldihydrolipoylprotein + Carbon dioxide  (cytosol)
   Genes: Bradyrhizobium_japonicum_E109__.RAST.CDS.4182
   MetaNetX MNXR55549

15. glycine cleavage complex, EC 2.1.2.10
   S-Aminomethyldihydrolipoylprotein + 5,6,7,8-Tetrahydrofolate → Dihydrolipolprotein + 5,10-Methylenetetrahydrofolate + Ammonium  (cytosol)
   Genes: Bradyrhizobium_japonicum_E109__.RAST.CDS.4183 and Bradyrhizobium_japonicum_E109__.RAST.CDS.4184
   MetaNetX MNXR82977

16. glycine-cleavage complex, EC 1.8.1.4
   Dihydrolipolprotein + Nicotinamide adenine dinucleotide → proton + Lipoylprotein + Nicotinamide adenine dinucleotide - reduced  (cytosol)
   Genes: (Bradyrhizobium_japonicum_E109__.RAST.CDS.4182 and Bradyrhizobium_japonicum_E109__.RAST.CDS.4183) or (unknown gene and Bradyrhizobium_japonicum_E109__.RAST.CDS.4183 and unknown gene)
   MetaNetX MNXR2572

17. Glycine Hydroxymethyltransferase, Reversible, EC 2.1.2.1
   L-serine + 5,6,7,8-Tetrahydrofolate ⇌ Glycine + Water + 5,10-Methylenetetrahydrofolate  (cytosol)
   Genes: Bradyrhizobium_japonicum_E109__.RAST.CDS.4904
   Rhea 15484; KEGG R00945; MetaNetX MNXR100142

18. L-Threonine Deaminase, EC 4.3.1.19
   L-threonine → 2-Oxobutanoate + Ammonium  (cytosol)
   Genes: Bradyrhizobium_japonicum_E109__.RAST.CDS.5245
   KEGG R00996; MetaNetX MNXR104714

19. 3-Phospho-D-glycerateNAD+ 2-oxidoreductase, EC 1.1.1.95
   3-Phospho-D-glycerate + Nicotinamide adenine dinucleotide ⇌ 3-phosphonatooxypyruvate(3-) + proton + Nicotinamide adenine dinucleotide - reduced  (cytosol)
   Genes: Bradyrhizobium_japonicum_E109__.RAST.CDS.2836 or Bradyrhizobium_japonicum_E109__.RAST.CDS.8288 or Bradyrhizobium_japonicum_E109__.RAST.CDS.2813 or Bradyrhizobium_japonicum_E109__.RAST.CDS.4597 or Bradyrhizobium_japonicum_E109__.RAST.CDS.2331 or Bradyrhizobium_japonicum_E109__.RAST.CDS.2994 or Bradyrhizobium_japonicum_E109__.RAST.CDS.2442 or Bradyrhizobium_japonicum_E109__.RAST.CDS.5387 or Bradyrhizobium_japonicum_E109__.RAST.CDS.1302 or Bradyrhizobium_japonicum_E109__.RAST.CDS.95 or Bradyrhizobium_japonicum_E109__.RAST.CDS.8270 or Bradyrhizobium_japonicum_E109__.RAST.CDS.1982 or Bradyrhizobium_japonicum_E109__.RAST.CDS.2692
   MetaNetX MNXR4184

20. Phosphoserine Transaminase, EC 2.6.1.52
   3-phosphonatooxypyruvate(3-) + L-glutamate → 2-Oxoglutarate + O-Phospho-L-serine  (cytosol)
   Genes: Bradyrhizobium_japonicum_E109__.RAST.CDS.1981
   Rhea 14332; KEGG R04173; MetaNetX MNXR103225

21. Phosphoserine Phosphatase (L-Serine), EC 3.1.3.3
   Water + O-Phospho-L-serine → hydrogenphosphate + L-serine  (cytosol)
   Genes: Bradyrhizobium_japonicum_E109__.RAST.CDS.3036
   Rhea 21211; KEGG R00582; MetaNetX MNXR103260

22. sarcosine oxidase, EC 1.5.3.1
   Water + O2 + Sarcosine → formaldehyde + Glycine + Hydrogen peroxide  (cytosol)
   Genes: Bradyrhizobium_japonicum_E109__.RAST.CDS.2306 and unknown gene
   MetaNetX MNXR4772

Subsystem: Glycine, serine, alanine, and threonine metabolism